Pentose phosphate pathway in Marinifilum fragile JCM 15579
Subsystem of EMBL GEMs Marinifilum fragile JCM 15579, a genome-scale metabolic model of Marinifilum fragile JCM 15579. It holds 11 reactions and 8 genes.
The model file names no subsystems; reactions are grouped by the subsystem or pathway that their identifiers have in BiGG, VMH, KEGG or MetaCyc, so a group may be only a fragment of its pathway.

1. 2-dehydro-3-deoxy-phosphogluconate aldolase, EC 4.1.2.55
   2-Dehydro-3-deoxy-D-gluconate 6-phosphate → Glyceraldehyde 3-phosphate + Pyruvate  (cytosol)
   Genes: WP_054717718.1

2. Transketolase, EC 2.2.1.1
   Alpha-D-Ribose 5-phosphate + D-Xylulose 5-phosphate ⇌ Glyceraldehyde 3-phosphate + Sedoheptulose 7-phosphate  (cytosol)
   Genes: WP_054714917.1

3. Transketolase, EC 2.2.1.1
   D-Erythrose 4-phosphate + D-Xylulose 5-phosphate ⇌ D-Fructose 6-phosphate + Glyceraldehyde 3-phosphate  (cytosol)
   Genes: WP_054714917.1

4. Phosphofructokinase (s7p), EC 2.7.1.11
   ATP + Sedoheptulose 7-phosphate → ADP + H+ + Sedoheptulose 1,7-bisphosphate  (cytosol)
   Genes: WP_054722377.1

5. Sedoheptulose 1,7-bisphosphate D-glyceraldehyde-3-phosphate-lyase, EC 4.1.2.13
   Sedoheptulose 1,7-bisphosphate ⇌ Dihydroxyacetone phosphate + D-Erythrose 4-phosphate  (cytosol)
   Genes: WP_054716137.1

6. G6PDH1, EC 1.1.1.363
   D-Glucose 6-phosphate + NAD+ → 6-phospho-D-glucono-1,5-lactone + H+ + NADH  (cytosol)

7. 6-phosphogluconolactonase, EC 3.1.1.31
   6-phospho-D-glucono-1,5-lactone + H2O → 6-Phospho-D-gluconate + H+  (cytosol)
   Genes: WP_054717999.1

8. Phosphogluconate dehydrogenase, EC 1.1.1.44
   6-Phospho-D-gluconate + NADP+ → CO2 + NADPH + D-Ribulose 5-phosphate  (cytosol)

9. Ribulose 5-phosphate 3-epimerase, EC 5.1.3.1
   D-Ribulose 5-phosphate ⇌ D-Xylulose 5-phosphate  (cytosol)
   Genes: WP_054716022.1

10. Ribose-5-phosphate isomerase, EC 5.3.1.6
   Alpha-D-Ribose 5-phosphate ⇌ D-Ribulose 5-phosphate  (cytosol)
   Genes: WP_054721671.1

11. Glucose 6 phosphate isomerase, EC 5.3.1.9
   D-Glucose 6-phosphate ⇌ Beta D glucose 6 phosphate  (cytosol)
   Genes: WP_054716881.1